UDP-alpha-D-glucuronate biosynthesis in Rhodopirellula islandica

Class: Nucleotide-sugar biosynthesis. Proteins placed by automatic annotation (unreviewed entries).

Sub-pathway: UDP-alpha-D-glucuronate from UDP-alpha-D-glucose
Step 1 of 1: UDP-glucose 6-dehydrogenase (EC 1.1.1.22). Genes: RISK_003360 (A0A0J1BDP1)
  UDP-alpha-D-glucose + 2 NAD(+) + H2O = UDP-alpha-D-glucuronate + 2 NADH + 3 H(+) [RHEA:23596]
